Organism: Methanolinea sp., genome GCA_016699325.1 (Euryarchaeota); 26 of 33 orthologous groups of one pathway present.

- Rpl7Ae, Ribosomal protein L7Ae (RNA K-turn-binding protein) (COG1358): IPI71_03030 (QQR71497.1, 122 aa)
- RPP1A, Ribosomal protein L12E/L44/L45/RPP1/RPP2 (COG2058): IPI71_08865 (QQR70748.1, 106 aa)
- RPL15A, Ribosomal protein L15E (COG1632): IPI71_06030 (QQR70254.1, 196 aa)
- RPL18A, Ribosomal protein L18E (COG1727): IPI71_03385 (QQR71561.1, 141 aa), IPI71_07705 (QQR70549.1, 122 aa)
- RPL19A, Ribosomal protein L19E (COG2147): IPI71_03405 (QQR71565.1, 150 aa)
- RPL20A, Ribosomal protein L20A (L18A) (COG2157): IPI71_06975 (QQR70418.1, 63 aa)
- RPL21A, Ribosomal protein L21E (COG2139): IPI71_06945 (QQR70412.1, 96 aa)
- RPL24A, Ribosomal protein L24E (COG2075): IPI71_03040 (QQR71499.1, 63 aa)
- RPL30E, Ribosomal protein L30E (COG1911): IPI71_06760 (QQR70379.1, 96 aa)
- RPL31A, Ribosomal protein L31E (COG2097): IPI71_06985 (QQR70420.1, 87 aa)
- Rpl32e, Ribosomal protein L32E (COG1717): IPI71_03410 (QQR71929.1, 136 aa)
- RPL43A, Ribosomal protein L37AE/L43A (COG1997): IPI71_06005 (QQR70249.1, 96 aa)
- RPL37A, Ribosomal protein L37E (COG2126): IPI71_04940 (QQR71832.1, 60 aa)
- RPL39, Ribosomal protein L39E (COG2167): IPI71_06990 (QQR70421.1, 50 aa)
- RPL40A, Ribosomal protein L40E (COG1552): IPI71_03935 (QQR71658.1, 48 aa)
- RPL42A, Ribosomal protein L44E (COG1631): IPI71_02655 (QQR71431.1, 92 aa)
- RPS3A, Ribosomal protein S3AE (COG1890): IPI71_04825 (QQR71812.1, 197 aa)
- RPS4A, Ribosomal protein S4E (COG1471): IPI71_03435 (QQR71570.1, 241 aa)
- RPS6A, Ribosomal protein S6E (S10) (COG2125): IPI71_04515 (QQR71762.1, 134 aa)
- RPS8A, Ribosomal protein S8E (COG2007): IPI71_04530 (QQR71765.1, 125 aa)
- RPS17A, Ribosomal protein S17E (COG1383): IPI71_01090 (QQR71158.1, 62 aa)
- RPS19A, Ribosomal protein S19E (S16A) (COG2238): IPI71_07005 (QQR70423.1, 148 aa)
- RPS24A, Ribosomal protein S24E (COG2004): IPI71_03955 (QQR71662.1, 98 aa)
- RPS27ae, Ribosomal protein S27AE (COG1998): IPI71_03950 (QQR71661.1, 59 aa)
- RPS27A, Ribosomal protein S27E (COG2051): IPI71_02660 (QQR71432.1, 62 aa)
- RPS28A, Ribosomal protein S28E/S33 (COG2053): IPI71_03035 (QQR71498.1, 69 aa)
Not found in this genome: RPL13 (COG4352), RPL14A (COG2163), RPL34A (COG2174), Rpl35A (COG2451), RPS25 (COG4901), RPS26B (COG4830), RPS30 (COG4919)

Pathway or system: Archaeal ribosomal proteins.
